FMN biosynthesis in Nocardioides eburneiflavus

Class: Cofactor biosynthesis. Proteins placed by automatic annotation (unreviewed entries).

Sub-pathway: FMN from riboflavin (ATP route)
Step 1 of 1: riboflavin kinase (EC 2.7.1.26); FAD synthase (EC 2.7.7.2). Genes: EXE59_21455 (A0A4Z1CL85)
  riboflavin + ATP = FMN + ADP + H(+) [RHEA:14357]
  FMN + ATP + H(+) = FAD + diphosphate [RHEA:17237]
